Organism: Cylindrospermopsis curvispora GIHE-G1. Proteins placed by automatic annotation (unreviewed entries).

Sub-pathway: GDP-L-fucose from GDP-alpha-D-mannose
Step 2 of 2: GDP-L-fucose synthase (EC 1.1.1.271). Genes: fcl (IAR63_16780, A0A7H0F083)
  GDP-beta-L-fucose + NADP(+) = GDP-4-dehydro-alpha-D-rhamnose + NADPH + H(+) [RHEA:18885]

Pathway: GDP-L-fucose biosynthesis via de novo pathway (nucleotide-sugar biosynthesis) in Cylindrospermopsis curvispora GIHE-G1.
